One subsystem of AGORA2 Clostridium methoxybenzovorans SR3, a genome-scale metabolic model of Clostridium methoxybenzovorans SR3, version 2.01: 60 reactions and 29 genes.

- CMP + 2 H+ + Plasmenylethanolamine <-> 1-Alkenyl-2-acylglycerol + CDP-ethanolamine(1-) in the cytosol. R07384, encoded by g.209093.CDS.2614. MetaNetX MNXR17268.
- N-Acetyl-beta-D-mannosaminyl-1,4-N-acetyl-D- glucosaminyldiphosphoundecaprenol + 45 CDPglycerol <-> 45 CMP + 45 H+ + Prenol-45n teichoic acid in the cytosol. CDP-glycerol polyglycerophosphate glycerophosphotransferase, encoded by unknown gene and (g.209093.CDS.1628 or g.209093.CDS.1975). MetaNetX MNXR28650.
- 45 D-alanine + 45 ATP + Prenol-45n teichoic acid -> 45 AMP + 45 H2O + 45 Diphosphate + Prenol-45n teichoic acid-alanine substituted in the cytosol. D-alanine-polyphosphoribitol ligase, no gene assigned. MetaNetX MNXR28649.
- Peptidoglycan polymer (n-1 subunits) + Prenol-45n teichoic acid-alanine substituted <-> glycerol teichoic acid (n=45), linked, D-ala substituted + Undecaprenyl phosphate in the cytosol. Teichoic acid D-alanine substituted export, encoded by g.209093.CDS.1162 and g.209093.CDS.1375. MetaNetX MNXR28654.
- UDP-N-acetyl-alpha-D-glucosamine(2-) + Undecaprenyl phosphate -> UMP + Undecaprenyl diphospho N-acetyl-glucosamine in the cytosol. UDP-N-acetylglucosamine:undecaprenylphosphate N-acetylglucosamine -1-phosphate transferase (EC 2.7.8.33), no gene assigned. MetaNetX MNXR81467.
- H2O + 30 UDP-N-acetyl-D-galactosamine(2-) + 30 UDPglucose <-> minor teichoic acid (acetylgalactosamine glucose phosphate, n=30) + 30 UDP + 30 UMP in the cytosol. Minor teichoic acid synthesis (n=30), no gene assigned. MetaNetX MNXR84311.
- UDP-N-acetylmuramoyl-L-alanyl-gamma-D-glutamyl-L-lysyl-D-alanyl-D-alanine + Undecaprenyl phosphate -> Undecaprenyl-diphospho-N-acetylmuramoyl-L-alanyl-gamma-D-glutamyl-L-lysyl-D-alanyl-D-alanine + UMP in the cytosol. phospho-N-acetylmuramoyl-pentapeptide-transferase (gamma-glutamate) (EC 2.7.8.13), encoded by g.209093.CDS.2614. MetaNetX MNXR55822.
- Undecaprenyl-diphospho-N-acetylmuramoyl-L-alanyl-gamma-D-glutamyl-L-lysyl-D-alanyl-D-alanine + UDP-N-acetyl-alpha-D-glucosamine(2-) -> H+ + Undecaprenyl-diphospho-N-acetylmuramoyl-(N-acetylglucosamine)-L-alanyl-gamma-D-glutamyl-L-lysyl-D-alanyl-D-alanine + UDP in the cytosol. UDP-N-acetylglucosamine-N-acetylmuramyl-(pentapeptide)pyrophosphoryl-undecaprenol N-acetylglucosamine transferase (EC 2.4.1.227), encoded by g.209093.CDS.6108. MetaNetX MNXR55984.
- ATP + Ammonium + Undecaprenyl-diphospho-N-acetylmuramoyl-(N-acetylglucosamine)-L-alanyl-gamma-D-glutamyl-L-lysyl-D-alanyl-D-alanine -> ADP + H+ + phosphate + Undecaprenyl-diphospho-N-acetylmuramoyl-(N-acetylglucosamine)-L-alanyl-D-isoglutaminyl-L-lysyl-D-alanyl-D-alanine in the cytosol. glutamine synthetase (uaaGgla) (EC 6.3.1.2), encoded by g.209093.CDS.4095. MetaNetX MNXR83020.
- Undecaprenyl phosphate + UDP-N-acetylmuramoyl-L-alanyl-D-glutamyl-meso-2,6-diaminopimeloyl-D-alanyl-D-alanine -> Undecaprenyl-diphospho-N-acetylmuramoyl-L-alanyl-D-glutamyl-meso-2,6-diaminopimeloyl-D-alanyl-D-alanine + UMP in the cytosol. phospho-N-acetylmuramoyl-pentapeptide-transferase (meso-2,6-diaminopimelate) (EC 2.7.8.13), encoded by g.209093.CDS.2614. MetaNetX MNXR4101.
- UDP-N-acetyl-alpha-D-glucosamine(2-) + Undecaprenyl-diphospho-N-acetylmuramoyl-L-alanyl-D-glutamyl-meso-2,6-diaminopimeloyl-D-alanyl-D-alanine -> H+ + Undecaprenyl-diphospho-N-acetylmuramoyl-(N-acetylglucosamine)-L-ala-D-glu-meso-2,6-diaminopimeloyl-D-ala-D-ala + UDP in the cytosol. UDP-N-acetylglucosamine-N-acetylmuramyl-(pentapeptide)pyrophosphoryl-undecaprenol N-acetylglucosamine transferase (EC 2.4.1.227), encoded by g.209093.CDS.6108. MetaNetX MNXR55985.
- ATP + Ammonium + Undecaprenyl-diphospho-N-acetylmuramoyl-(N-acetylglucosamine)-L-ala-D-glu-meso-2,6-diaminopimeloyl-D-ala-D-ala -> ADP + H+ + phosphate + Undecaprenyl-diphospho-N-acetylmuramoyl-(N-acetylglucosamine)-L-alanyl-D-glutaminyl-meso-2,6-diaminopimeloyl-D-alanyl-D-alanine in the cytosol. glutamine synthetase (uaagmda) (EC 6.3.1.2), encoded by g.209093.CDS.4095. MetaNetX MNXR83021.
- Peptidoglycan polymer (n-1 subunits) + H+ + Undecaprenyl-diphospho-N-acetylmuramoyl-(N-acetylglucosamine)-L-ala-D-glu-meso-2,6-diaminopimeloyl-D-ala-D-ala -> Peptidoglycan polymer (n subunits) + CO2 + Undecaprenyl diphosphate in the cytosol. Peptidoglycan subunit synthesis, encoded by g.209093.CDS.5420 or g.209093.CDS.6635 or g.209093.CDS.949 or g.209093.CDS.4405. MetaNetX MNXR67415.
- H2O + Undecaprenyl diphosphate -> H+ + phosphate + Undecaprenyl phosphate in the cytosol. undecaprenyl-diphosphatase (EC 3.6.1.27), encoded by g.209093.CDS.1577. MetaNetX MNXR55989.
- Peptidoglycan polymer (n-1 subunits) + Prenol-45n teichoic acid-glucose substituted <-> glycerol teichoic acid (n=45), linked, glucose substituted + Undecaprenyl phosphate in the cytosol. Teichoic acid glucose substituted export, encoded by g.209093.CDS.1162 and g.209093.CDS.1375. MetaNetX MNXR28653.
- Peptidoglycan polymer (n-1 subunits) + Prenol-45n teichoic acid <-> glycerol teichoic acid (n=45), linked, unsubstituted + Undecaprenyl phosphate in the cytosol. Teichoic acid unsubstituted export, encoded by g.209093.CDS.1375 and g.209093.CDS.1162. MetaNetX MNXR28652.
- Prenol-45n teichoic acid + 45 UDPglucose <-> 45 H+ + Prenol-45n teichoic acid-glucose substituted + 45 UDP in the cytosol. Polyglycerol-phosphate alpha-glucosyltransferase, encoded by g.209093.CDS.664 or g.209093.CDS.4956. MetaNetX MNXR80491.
- Ethanolamine -> Acetaldehyde + Ammonium in the cytosol. Ethanolamine ammonia-lyase (EC 4.3.1.7), encoded by g.209093.CDS.5412 or g.209093.CDS.3270. Rhea 15316; KEGG R00749; MetaNetX MNXR97968.
- Ethanolamine + phosphate -> (2-Aminoethyl)phosphonate + Hydrogen peroxide in the cytosol. Ethanolamine phosphorylase (EC 4.99.1.-), encoded by g.209093.CDS.345. MetaNetX MNXR15609.
- Acetyl-CoA + D-Glucosamine 1-phosphate -> N-Acetyl-D-glucosamine 1-phosphate + CoA + H+ in the cytosol. glucosamine-1-phosphate N-acetyltransferase (EC 2.3.1.157), encoded by unknown gene and g.209093.CDS.3372. MetaNetX MNXR2417.
- ATP + Ammonium + Undecaprenyl-diphospho-N-acetylmuramoyl-(N-acetylglucosamine)-L-alanyl-D-glutamyl-L-lysyl-D-alanyl-D-alanine -> ADP + H+ + phosphate + Undecaprenyl-diphospho-N-acetylmuramoyl-(N-acetylglucosamine)-L-alanyl-D-glutaminyl-L-lysyl-D-alanyl-D-alanine in the cytosol. glutamine synthetase (uaaAgld) (EC 6.3.1.2), encoded by g.209093.CDS.4095. MetaNetX MNXR83019.
- Glycerol 3-phosphate + fa6coa,Iso-C16:0 CoA Isohexadecanoyl-CoA <-> 1-hexadecanoyl-sn-glycerol 3-phosphate + CoA in the cytosol. Hexadecanoyl(palmitoyl)-glycerol-3-phosphate O-acyltransferase, encoded by g.209093.CDS.3478 and g.209093.CDS.3998. MetaNetX MNXR80496.
- 1,2-Diisoheptadecanoyl-sn-glycerol + UDPglucose <-> H+ + Monoglucosyl-1,2 diisoheptadecanoylglycerol + UDP in the cytosol. isoheptadecanoyl-UDP-glucosyltransferase (monoglucosyl), no gene assigned. MetaNetX MNXR80528.
- Monoglucosyl-1,2 diisoheptadecanoylglycerol + UDPglucose <-> Diglucosyl-1,2 diisoheptadecanoylglycerol + H+ + UDP in the cytosol. isoheptadecanoyl-UDP-glucosyltransferase (diglucosyl), no gene assigned. MetaNetX MNXR80519.
- 24 CDPglycerol + Diglucosyl-1,2 diisoheptadecanoylglycerol <-> 24 CMP + 24 H+ + Isoheptadecanoyllipoteichoic acid (n=24), linked, unsubstituted in the cytosol. isoheptadecanoyl-lipoteichoic acid synthesis (n=24), linked, unsubstituted (EC 2.7.8.12), encoded by g.209093.CDS.1975 or g.209093.CDS.1628. MetaNetX MNXR28749.
- Isoheptadecanoyllipoteichoic acid (n=24), linked, unsubstituted + 24 UDPglucose <-> 24 H+ + Isoheptadecanoyllipoteichoic acid (n=24), linked, glucose substituted + 24 UDP in the cytosol. Isoheptadecanoyl-lipoteichoic acid synthesis n=24 linked glucose substituted, encoded by g.209093.CDS.664 or g.209093.CDS.4956. MetaNetX MNXR80537.
- 24 D-alanine + 24 ATP + Isoheptadecanoyllipoteichoic acid (n=24), linked, unsubstituted -> 24 AMP + 24 H2O + Isoheptadecanoyllipoteichoic acid (n=24), linked, D-alanine substituted + 24 Diphosphate in the cytosol. Isoheptadecanoyl-lipoteichoic acid synthesis n=24 unlinked D-alanine substituted, no gene assigned. MetaNetX MNXR28776.
- Isoheptadecanoyllipoteichoic acid (n=24), linked, unsubstituted + 24 UDP-N-acetyl-alpha-D-glucosamine(2-) <-> 24 H+ + Isoheptadecanoyllipoteichoic acid (n=24), linked, N-acetyl-D-glucosamine + 24 UDP in the cytosol. isoheptadecanoyl-lipoteichoic acid synthesis (n=24), linked, N-acetylglucosamine substituted (EC 2.7.8.-), no gene assigned. MetaNetX MNXR67457.
- D-Glucosamine 1-phosphate <-> D-Glucosamine 6-phosphate in the cytosol. phosphoglucosamine mutase (EC 5.4.2.10), encoded by g.209093.CDS.1041 or g.209093.CDS.31 or g.209093.CDS.3337. MetaNetX MNXR4183.
- Glycerol 3-phosphate + Stearoyl-CoA (n-C18:0CoA) -> 1-octadecanoyl-sn-glycerol 3-phosphate + CoA in the cytosol. Stearoyl-glycerol-3-phosphate O-acyltransferase, encoded by g.209093.CDS.3998 and g.209093.CDS.3478. MetaNetX MNXR92341.
- 1,2-Diacyl-sn-glycerol (dioctadecanoyl, n-C18:0) + UDPglucose -> H+ + Monoglucosyl-1,2 distearoylglycerol + UDP in the cytosol. Stearoyl-UDP-glucosyltransferase monoglucosyl, no gene assigned. MetaNetX MNXR94335.
- Monoglucosyl-1,2 distearoylglycerol + UDPglucose -> Diglucosyl-1,2 distearoylglycerol + H+ + UDP in the cytosol. Stearoyl-UDP-glucosyltransferase diglucosyl, no gene assigned. MetaNetX MNXR80518.
- 24 CDPglycerol + Diglucosyl-1,2 distearoylglycerol <-> 24 CMP + 24 H+ + Stearoyllipoteichoic acid (n=24), linked, unsubstituted in the cytosol. stearoyl-lipoteichoic acid synthesis (n=24), linked, unsubstituted (EC 2.7.8.12), encoded by g.209093.CDS.1975 or g.209093.CDS.1628. MetaNetX MNXR28748.
- Stearoyllipoteichoic acid (n=24), linked, unsubstituted + 24 UDPglucose <-> 24 H+ + Stearoyllipoteichoic acid (n=24), linked, glucose substituted + 24 UDP in the cytosol. Stearoyl-lipoteichoic acsd synthesis n=24 linked glucose substituted, encoded by g.209093.CDS.664 or g.209093.CDS.4956. MetaNetX MNXR80536.
- 24 D-alanine + 24 ATP + Stearoyllipoteichoic acid (n=24), linked, unsubstituted -> 24 AMP + 24 H2O + 24 Diphosphate + Stearoyllipoteichoic acid (n=24), linked, D-alanine substituted in the cytosol. Stearoyl-lipoteichoic acid synthesis n=24 unlinked D-alanine substituted, no gene assigned. MetaNetX MNXR28775.
- Stearoyllipoteichoic acid (n=24), linked, unsubstituted + 24 UDP-N-acetyl-alpha-D-glucosamine(2-) <-> 24 H+ + Stearoyllipoteichoic acid (n=24), linked, N-acetyl-D-glucosamine + 24 UDP in the cytosol. stearoyl-lipoteichoic acid synthesis (n=24), linked, N-acetylglucosamine substituted (EC 2.7.8.-), no gene assigned. MetaNetX MNXR67456.
- Glycerol 3-phosphate + Tetradecanoyl-CoA (n-C14:0CoA) <-> 1-tetradecanoyl-sn-glycerol 3-phosphate + CoA in the cytosol. Tetradecanoyl-CoA(myristoyl)-glycerol-3-phosphate O-acyltransferase, encoded by g.209093.CDS.3478 and g.209093.CDS.3998. MetaNetX MNXR28660.
- dTDP-4-dehydro-6-deoxy-alpha-D-glucose(2-) -> dTDP-4-dehydro-6-deoxy-L-mannose(2-) in the cytosol. DTDP-4-Dehydrorhamnose 3, 5-Epimerase (EC 5.1.3.13), encoded by g.209093.CDS.1275. MetaNetX MNXR74752.
- 24 CDPglycerol + Diglucosyl-1,2 dimyristoylglycerol <-> 24 CMP + 24 H+ + Myristoyllipoteichoic acid (n=24), linked, unsubstituted in the cytosol. myristoyl-lipoteichoic acid synthesis (n=24), linked, unsubstituted (EC 2.7.8.12), encoded by g.209093.CDS.1975 or g.209093.CDS.1628. MetaNetX MNXR28747.
- Myristoyllipoteichoic acid (n=24), linked, unsubstituted + 24 UDPglucose <-> 24 H+ + Myristoyllipoteichoic acid (n=24), linked, glucose substituted + 24 UDP in the cytosol. Myristoyl-lipoteichoic acid synthesis n=24 linked glucose substituted, encoded by g.209093.CDS.4956 or g.209093.CDS.664. MetaNetX MNXR80535.
- 24 CDPglycerol + Diglucosyl-1,2 dipalmitoylglycerol <-> 24 CMP + 24 H+ + Palmitoyllipoteichoic acid (n=24), linked, unsubstituted in the cytosol. palmitoyl-lipoteichoic acid synthesis (n=24), linked, unsubstituted (EC 2.7.8.12), encoded by g.209093.CDS.1975 or g.209093.CDS.1628. MetaNetX MNXR28746.
- Palmitoyllipoteichoic acid (n=24), linked, unsubstituted + 24 UDPglucose <-> 24 H+ + Palmitoyllipoteichoic acid (n=24), linked, glucose substituted + 24 UDP in the cytosol. Palmitoyl-lipoteichoic acid synthesis n=24 linked glucose substituted, encoded by g.209093.CDS.664 or g.209093.CDS.4956. MetaNetX MNXR80534.
- 24 CDPglycerol + Diglucosyl-1,2 dianteisopentadecanoylglycerol <-> Anteisopentadecanoyllipoteichoic acid (n=24), linked, unsubstituted + 24 CMP + 24 H+ in the cytosol. anteisopentadecanoyl-lipoteichoic acid synthesis (n=24), linked, unsubstituted (EC 2.7.8.12), encoded by g.209093.CDS.1975 or g.209093.CDS.1628. MetaNetX MNXR28753.
- Anteisopentadecanoyllipoteichoic acid (n=24), linked, unsubstituted + 24 UDPglucose <-> Anteisopentadecanoyllipoteichoic acid (n=24), linked, glucose substituted + 24 H+ + 24 UDP in the cytosol. Anteisopentadecanoyl-lipoteichoic acid synthesis n=24 linked glucose substituted, encoded by g.209093.CDS.664 or g.209093.CDS.4956. MetaNetX MNXR80541.
- 24 CDPglycerol + Diglucosyl-1,2 dianteisoheptadecanoylglycerol <-> Anteisoheptadecanoyllipoteichoic acid (n=24), linked, unsubstituted + 24 CMP + 24 H+ in the cytosol. anteisoheptadecanoyl-lipoteichoic acid synthesis (n=24), linked, unsubstituted (EC 2.7.8.12), encoded by g.209093.CDS.1628 or g.209093.CDS.1975. MetaNetX MNXR28750.
- Anteisoheptadecanoyllipoteichoic acid (n=24), linked, unsubstituted + 24 UDPglucose <-> Anteisoheptadecanoyllipoteichoic acid (n=24), linked, glucose substituted + 24 H+ + 24 UDP in the cytosol. Anteisoheptadecanoyl-lipoteichoic acid synthesis n=24 linked glucose substituted, encoded by g.209093.CDS.4956 or g.209093.CDS.664. MetaNetX MNXR80538.
- Anteisoheptadecanoyllipoteichoic acid (n=24), linked, unsubstituted + 24 D-alanine + 24 ATP -> Anteisoheptadecanoyllipoteichoic acid (n=24), linked, D-alanine substituted + 24 AMP + 24 H2O + 24 Diphosphate in the cytosol. Anteisoheptadecanoyl-lipoteichoic acid synthesis n=24 unlinked D-alanine substituted, no gene assigned. MetaNetX MNXR28777.
- Anteisoheptadecanoyllipoteichoic acid (n=24), linked, unsubstituted + 24 UDP-N-acetyl-alpha-D-glucosamine(2-) <-> Anteisoheptadecanoyllipoteichoic acid (n=24), linked, N-acetyl-D-glucosamine + 24 H+ + 24 UDP in the cytosol. anteisoheptadecanoyl-lipoteichoic acid synthesis (n=24), linked, N-acetylglucosamine substituted (EC 2.7.8.-), no gene assigned. MetaNetX MNXR67458.
- 24 CDPglycerol + Diglucosyl-1,2 diisotetradecanoylglycerol <-> 24 CMP + 24 H+ + Isotetradecanoyllipoteichoic acid (n=24), linked, unsubstituted in the cytosol. isotetradecanoyl-lipoteichoic acid synthesis (n=24), linked, unsubstituted (EC 2.7.8.12), encoded by g.209093.CDS.1975 or g.209093.CDS.1628. MetaNetX MNXR28751.
- Isotetradecanoyllipoteichoic acid (n=24), linked, unsubstituted + 24 UDPglucose <-> 24 H+ + Isotetradecanoyllipoteichoic acid (n=24), linked, glucose substituted + 24 UDP in the cytosol. Isotetradecanoyl-lipoteichoic acid synthesis n=24 linked glucose substituted, encoded by g.209093.CDS.664 or g.209093.CDS.4956. MetaNetX MNXR80539.
- 24 CDPglycerol + Diglucosyl-1,2 diisopentadecanoylglycerol <-> 24 CMP + 24 H+ + Isopentadecanoyllipoteichoic acid (n=24), linked, unsubstituted in the cytosol. isopentadecanoyl-lipoteichoic acid synthesis (n=24), linked, unsubstituted (EC 2.7.8.12), encoded by g.209093.CDS.1628 or g.209093.CDS.1975. MetaNetX MNXR28752.
- Isopentadecanoyllipoteichoic acid (n=24), linked, unsubstituted + 24 UDPglucose <-> 24 H+ + Isopentadecanoyllipoteichoic acid (n=24), linked, glucose substituted + 24 UDP in the cytosol. Isopentadecanoyl-lipoteichoic acid synthesis n=24 linked glucose substituted, encoded by g.209093.CDS.4956 or g.209093.CDS.664. MetaNetX MNXR80540.
- 24 CDPglycerol + Diglucosyl-1,2 diisohexadecanoylglycerol <-> 24 CMP + 24 H+ + Isohexadecanoyllipoteichoic acid (n=24), linked, unsubstituted in the cytosol. isohexadecanoyl-lipoteichoic acid synthesis (n=24), linked, unsubstituted (EC 2.7.8.12), encoded by g.209093.CDS.1975 or g.209093.CDS.1628. MetaNetX MNXR28754.
- Isohexadecanoyllipoteichoic acid (n=24), linked, unsubstituted + 24 UDPglucose <-> 24 H+ + Isohexadecanoyllipoteichoic acid (n=24), linked, glucose substituted + 24 UDP in the cytosol. Isohexadecanoyl-lipoteichoic acid synthesis n=24 linked glucose substituted, encoded by g.209093.CDS.664 or g.209093.CDS.4956. MetaNetX MNXR80542.
- H+ + NADPH + UDP-N-acetyl-3-O-(1-carboxyvinyl)-D-glucosamine -> NADP+ + UDP-N-acetylmuramate in the cytosol. UDP-N-acetylenolpyruvoylglucosamine reductase (EC 1.1.1.158), encoded by g.209093.CDS.4774. MetaNetX MNXR55988.
- L-alanine + ATP + UDP-N-acetylmuramate -> ADP + H+ + phosphate + UDP-N-acetylmuramoyl-L-alanine in the cytosol. UDP-N-acetylmuramoyl-L-alanine synthetase (EC 6.3.2.8), encoded by g.209093.CDS.6401. MetaNetX MNXR55986.
- ATP + D-Glutamate + UDP-N-acetylmuramoyl-L-alanine -> ADP + H+ + phosphate + UDP-N-acetylmuramoyl-L-alanyl-D-glutamate in the cytosol. UDP-N-acetylmuramoyl-L-alanyl-D-glutamate synthetase (EC 6.3.2.9), encoded by g.209093.CDS.2292. MetaNetX MNXR5205.
- meso-2,6-Diaminoheptanedioate + ATP + UDP-N-acetylmuramoyl-L-alanyl-D-glutamate -> ADP + H+ + phosphate + UDP-N-acetylmuramoyl-L-alanyl-D-gamma-glutamyl-meso-2,6-diaminopimelate in the cytosol. UDP-N-acetylmuramoyl-L-alanyl-D-glutamyl-meso-2,6-diaminopimelate synthetase (EC 6.3.2.13), encoded by g.209093.CDS.3468. MetaNetX MNXR5186.
- D-Alanyl-D-alanine + ATP + UDP-N-acetylmuramoyl-L-alanyl-D-gamma-glutamyl-meso-2,6-diaminopimelate -> ADP + H+ + phosphate + UDP-N-acetylmuramoyl-L-alanyl-D-glutamyl-meso-2,6-diaminopimeloyl-D-alanyl-D-alanine in the cytosol. UDP-N-acetylmuramoyl-L-alanyl-D-glutamyl-meso-2,6-diaminopimeloyl-D-alanyl-D-alanine synthetase (EC 6.3.2.15), encoded by g.209093.CDS.3031. MetaNetX MNXR5251.
- Farnesyl diphosphate + 8 Isopentenyl diphosphate -> 8 Diphosphate + Undecaprenyl diphosphate in the cytosol. Undecaprenyl diphosphate synthase (EC 2.5.1.31), no gene assigned. MetaNetX MNXR55990.

Subsystem: Cell wall biosynthesis